Enzyme classification
Brachypodium distachyon, MapMan bin assignment (PLAZA 5.0)

Identifier: 50
Child terms with annotated genes: Enzyme classification > EC_1 oxidoreductases (390); Enzyme classification > EC_2 transferases (634); Enzyme classification > EC_3 hydrolases (211); Enzyme classification > EC_4 lyases (34); Enzyme classification > EC_5 isomerases (14); Enzyme classification > EC_6 ligases (7)

Enzyme classification > EC_1 oxidoreductases (390):
Bradi1g02670, Bradi1g02736, Bradi1g11330, Bradi1g24449, Bradi1g36300, Bradi1g36790, Bradi1g45864, Bradi1g47789, Bradi1g49831, Bradi1g49841, Bradi1g56986, Bradi1g61414, Bradi1g61422, Bradi1g61431, Bradi1g66916, Bradi1g76121, Bradi2g03777, Bradi2g07598, Bradi2g13052, Bradi2g16396, Bradi2g24901, Bradi2g27782, Bradi2g35907, Bradi2g41750, Bradi2g44128,
Bradi2g44172, Bradi3g02350, Bradi3g02361, Bradi3g10580, Bradi3g16470, Bradi3g18020, Bradi3g18210, Bradi3g36341, Bradi3g36680, Bradi3g43595, Bradi3g43611, Bradi3g47942, Bradi4g03450, Bradi4g08997, Bradi4g09019, Bradi4g11010, Bradi4g11357, Bradi4g11400, Bradi4g11857, Bradi4g27400, Bradi4g32241, Bradi4g32252, Bradi4g39269, Bradi4g42536, Bradi5g00961,
Bradi5g01397, Bradi5g02948, Bradi5g03264, Bradi5g03329, Bradi5g10721, Bradi5g11630, Bradi5g16605, Bradi5g16613, Bradi5g18790, Bradi5g21460, Bradi5g21486, Bradi5g25691, LOC100820932, LOC100820945, LOC100820946, LOC100821145, LOC100821216, LOC100821412, LOC100821461, LOC100821505, LOC100821517, LOC100821630, LOC100821649, LOC100821726, LOC100821904,
LOC100821928, LOC100822034, LOC100822052, LOC100822142, LOC100822263, LOC100822306, LOC100822381, LOC100822521, LOC100822597, LOC100822620, LOC100822889, LOC100823196, LOC100823268, LOC100823280, LOC100823396, LOC100823430, LOC100823704, LOC100824129, LOC100824147, LOC100824404, LOC100824412, LOC100824560, LOC100824564, LOC100824609, LOC100824657,
LOC100824695, LOC100824717, LOC100825010, LOC100825039, LOC100825186, LOC100825228, LOC100825242, LOC100825320, LOC100825430, LOC100825573, LOC100825600, LOC100826011, LOC100826116, LOC100826203, LOC100826258, LOC100826323, LOC100826339, LOC100826397, LOC100826419, LOC100826426, LOC100826470, LOC100826534, LOC100826659, LOC100826887, LOC100826947,
LOC100827042, LOC100827217, LOC100827230, LOC100827267, LOC100827290, LOC100827324, LOC100827325, LOC100827591, LOC100827602, LOC100827625, LOC100827628, LOC100827647, LOC100827693, LOC100827727, LOC100827801, LOC100827821, LOC100828033, LOC100828038, LOC100828060, LOC100828106, LOC100828136, LOC100828152, LOC100828340, LOC100828362, LOC100828447,
LOC100828467, LOC100828487, LOC100828644, LOC100828667, LOC100828703, LOC100828749, LOC100828788, LOC100829113, LOC100829177, LOC100829179, LOC100829199, LOC100829305, LOC100829349, LOC100829389, LOC100829406, LOC100829501, LOC100829504, LOC100829569, LOC100829713, LOC100829741, LOC100829805, LOC100829814, LOC100829850, LOC100830108, LOC100830116,
LOC100830190, LOC100830268, LOC100830322, LOC100830423, LOC100830479, LOC100830564, LOC100830639, LOC100830789, LOC100830831, LOC100830873, LOC100830929, LOC100831031, LOC100831402, LOC100831708, LOC100831787, LOC100831797, LOC100832046, LOC100832091, LOC100832240, LOC100832339, LOC100832455, LOC100832500, LOC100832686, LOC100832731, LOC100832751,
LOC100832834, LOC100832881, LOC100832920, LOC100833091, LOC100833098, LOC100833194, LOC100833374, LOC100833437, LOC100833474, LOC100833500, LOC100833634, LOC100833643, LOC100833798, LOC100833979, LOC100834069, LOC100834183, LOC100834283, LOC100834375, LOC100834493, LOC100834602, LOC100834695, LOC100834781, LOC100834803, LOC100834836, LOC100834866,
LOC100834983, LOC100835002, LOC100835168, LOC100835232, LOC100835251, LOC100835261, LOC100835306, LOC100835345, LOC100835379, LOC100835487, LOC100835744, LOC100835816, LOC100835818, LOC100835828, LOC100835906, LOC100835945, LOC100835996, LOC100836109, LOC100836459, LOC100836615, LOC100836851, LOC100836875, LOC100837048, LOC100837184, LOC100837311,
LOC100837406, LOC100837485, LOC100837581, LOC100837602, LOC100837612, LOC100837734, LOC100837775, LOC100837848, LOC100837893, LOC100837913, LOC100837930, LOC100838001, LOC100838018, LOC100838100, LOC100838146, LOC100838193, LOC100838199, LOC100838201, LOC100838300, LOC100838329, LOC100838437, LOC100838440, LOC100838473, LOC100838596, LOC100838624,
LOC100838753, LOC100838881, LOC100839015, LOC100839175, LOC100839245, LOC100839344, LOC100839371, LOC100839399, LOC100839544, LOC100839616, LOC100839671, LOC100839672, LOC100839685, LOC100839694, LOC100839700, LOC100839967, LOC100839979, LOC100839994, LOC100840136, LOC100840313, LOC100840465, LOC100840622, LOC100840923, LOC100841285, LOC100841298,
LOC100841307, LOC100841337, LOC100841359, LOC100841460, LOC100841551, LOC100841584, LOC100841593, LOC100841604, LOC100841663, LOC100841676, LOC100841751, LOC100841815, LOC100841875, LOC100841979, LOC100842137, LOC100842184, LOC100842216, LOC100842224, LOC100842226, LOC100842279, LOC100842307, LOC100842426, LOC100842530, LOC100842590, LOC100842597,
LOC100842616, LOC100842753, LOC100842896, LOC100843092, LOC100843117, LOC100843165, LOC100843183, LOC100843184, LOC100843407, LOC100843489, LOC100843565, LOC100843597, LOC100843605, LOC100843792, LOC100843871, LOC100844053, LOC100844101, LOC100844122, LOC100844445, LOC100844473, LOC100844524, LOC100844598, LOC100844618, LOC100844772, LOC100844793,
LOC100844823, LOC100844909, LOC100845141, LOC100845142, LOC100845172, LOC100845211, LOC100845223, LOC100845284, LOC100845306, LOC100845553, LOC100845626, LOC100845752, LOC100845780, LOC100845845, LOC100845885, LOC100846070, LOC100846083, LOC100846092, LOC100846212, LOC100846340, LOC100846448, LOC100846654, LOC100846787, LOC100846809, LOC104581267,
LOC104581380, LOC104582803, LOC104582990, LOC104583414, LOC104584764, LOC104585106, LOC104585178, LOC104585285, LOC104585427, LOC106865392, LOC106865484, LOC106866905, LOC112269522, LOC112269524, LOC112272315

Enzyme classification > EC_2 transferases (634):
LOC100827635, LOC100824849, LOC100843464, LOC100825417, LOC100831253, LOC100826807, LOC100826859, LOC112270133, Bradi4g38016, LOC100827061, LOC100835295, LOC100826684, LOC100844351, Bradi4g37188, Bradi3g50280, LOC100829100, Bradi2g33975, LOC100832562, LOC100831591, Bradi5g03310, LOC100826978, LOC100826441, Bradi2g01199, LOC100829902, LOC100838140,
LOC100827332, LOC104584238, LOC106865653, LOC100841639, LOC100844585, LOC100828134, LOC100834854, LOC100844845, LOC100831286, LOC100832117, LOC100838533, LOC100823029, Bradi5g03043, LOC100823382, LOC100830513, LOC100842026, LOC100833577, LOC100821854, LOC100833970, LOC100844985, LOC100826823, LOC100834786, LOC100846677, LOC100825725, LOC100844072,
LOC100832318, Bradi5g03963, Bradi5g24275, LOC100822824, LOC100826666, LOC100836807, Bradi1g11420, LOC100835065, LOC100825168, LOC100844866, LOC100843104, LOC100841599, LOC100821034, LOC100840169, LOC100822029, Bradi3g46552, LOC100846131, LOC100829363, LOC100825649, LOC100844254, LOC100841691, Bradi2g09391, LOC100839809, LOC100839078, LOC100837778,
LOC100820889, LOC100841995, LOC100822656, LOC100833121, LOC100824734, LOC100841632, LOC100826042, LOC100827629, LOC104584342, Bradi2g19250, LOC100845408, LOC100836782, Bradi3g16841, LOC100837411, LOC100827615, Bradi1g28315, LOC100822761, LOC100836540, LOC100836091, Bradi3g08350, LOC100824845, LOC100842313, LOC100846796, LOC100827372, Bradi3g00878,
LOC100826900, LOC100838241, LOC100825815, LOC100827717, LOC100832572, LOC100825103, Bradi3g05181, LOC100821320, LOC100821719, LOC100840414, LOC100821096, LOC100832842, Bradi1g29491, LOC100840816, LOC100821497, LOC100846163, LOC100836339, LOC100838790, LOC100829707, LOC100836178, LOC100838390, Bradi4g08273, LOC100832591, Bradi4g13820, LOC100835822,
LOC100836532, LOC100830514, LOC100831985, LOC100838114, Bradi2g26840, LOC100840832, LOC100830718, Bradi2g38300, LOC112272465, LOC100843790, LOC100844084, Bradi3g39650, LOC100842891, LOC100823123, Bradi4g02250, LOC100822456, LOC100833795, Bradi4g10630, LOC100845806, Bradi4g10426, Bradi1g55237, Bradi3g45434, LOC100839593, LOC100821028, LOC100842303,
LOC100829189, Bradi4g28332, LOC100829214, Bradi3g21274, LOC100836483, Bradi1g70325, Bradi2g18491, LOC100835043, LOC100842717, Bradi1g10831, Bradi1g25175, Bradi4g00884, LOC100838595, Bradi1g47990, LOC100822803, LOC100839745, LOC100834906, LOC100836845, Bradi2g22195, LOC100830821, LOC100833782, LOC100845036, LOC100844730, Bradi1g64232, LOC100826813,
LOC100829786, LOC100820884, Bradi5g03320, LOC100843162, LOC100840110, LOC100835184, Bradi1g70370, LOC100845857, LOC100836037, Bradi4g15773, LOC100839863, LOC100840055, Bradi3g05192, LOC100841878, Bradi4g16133, LOC100846757, LOC100835643, Bradi2g02490, LOC100826353, LOC100837230, LOC104584452, LOC100846636, Bradi2g44786, LOC100832755, LOC100846651,
LOC100830946, LOC100839786, LOC100829644, LOC100842932, LOC100823170, LOC100844001, LOC100825884, LOC100832930, Bradi5g27710, Bradi2g50111, LOC100821656, Bradi1g58130, LOC100839906, LOC100830598, LOC100823422, LOC100821987, LOC100840455, LOC100825559, LOC100833262, LOC100826331, LOC100823932, Bradi1g05214, LOC104584831, LOC100841905, LOC104584741,
Bradi1g75138, LOC100828677, Bradi2g47060, LOC100837539, LOC100845114, LOC100842202, Bradi3g15690, LOC100830171, LOC100828585, LOC100821072, LOC100831871, LOC104583120, LOC100842856, LOC100828423, LOC106866632, LOC100831202, Bradi2g02522, Bradi4g09464, LOC100824140, LOC100836966, LOC100829869, LOC100830914, Bradi4g21870, Bradi2g18500, LOC100833266,
LOC104582609, LOC100837888, LOC100831677, LOC100833133, LOC100825654, LOC100821518, LOC100825879, LOC100822814, LOC100827499, LOC100821782, LOC104581815, Bradi2g34627, Bradi1g10282, LOC100839908, Bradi2g19170, LOC100842493, LOC100829126, LOC100846003, LOC100834852, LOC100827382, LOC106866541, Bradi3g27973, LOC100839221, LOC100821189, LOC100834576,
LOC100824241, Bradi4g00892, LOC100823114, LOC100831515, LOC100823132, Bradi1g70188, LOC100843136, LOC100828519, LOC100844806, LOC100838174, LOC100825072, Bradi4g16101, LOC100832882, LOC100832599, LOC100846278, Bradi1g15470, LOC100841890, Bradi5g20821, LOC100837270, LOC100823197, LOC100829090, LOC100842523, LOC100844483, LOC100826693, LOC100829976,
LOC100824556, Bradi4g04101, LOC100839018, LOC100821659, LOC100826715, LOC100827511, LOC100833361, Bradi1g03235, LOC100833494, LOC100835629, Bradi3g46846, LOC100821365, LOC100825626, LOC100829732, LOC100838716, LOC100835138, LOC100840881, LOC100835054, LOC100843131, Bradi4g02184, LOC100828609, LOC100832551, LOC100843474, Bradi4g10470, LOC100838538,
Bradi5g03168, LOC100844137, Bradi3g16805, LOC100824918, Bradi1g21923, LOC100833802, LOC100835340, Bradi1g58685, Bradi1g58141, LOC100843759, Bradi4g13619, LOC100821133, LOC100846533, LOC100834807, LOC100840779, Bradi4g24424, LOC100831646, Bradi2g38960, LOC100844818, LOC100838697, LOC100827387, LOC100824048, Bradi1g33653, LOC100846612, LOC100840190,
LOC100842402, LOC100846735, Bradi3g07570, LOC100827151, Bradi4g10500, LOC100837231, LOC100826264, LOC100845418, LOC100839467, Bradi1g00267, LOC100828652, LOC100832950, LOC100835091, LOC100846154, LOC100829529, LOC100829623, LOC100828734, Bradi1g70951, LOC100820854, LOC100822338, LOC100836991, Bradi4g24529, LOC100829181, Bradi5g20252, LOC100840798,
LOC104585053, LOC100822614, LOC100829064, LOC100833319, Bradi4g24461, LOC100825704, LOC100841338, LOC100843314, LOC100824548, LOC100826311, Bradi1g12410, LOC100839600, Bradi4g24210, Bradi4g12704, Bradi4g16110, LOC100844568, Bradi1g04903, Bradi2g31015, LOC112268573, LOC100836799, LOC100824172, LOC100831755, LOC100827590, LOC100838323, LOC100844716,
LOC100841473, LOC100833524, LOC100825874, LOC100821700, LOC100833765, LOC100832809, LOC100828171, LOC100831170, LOC100835290, LOC100833677, Bradi1g22757, LOC100821679, LOC100835216, LOC100845790, LOC100836346, LOC100825857, Bradi1g05211, Bradi2g02512, LOC100839522, LOC106865433, Bradi1g08989, LOC100843904, LOC100837752, LOC100836484, LOC100830139,
LOC100830915, Bradi4g39370, LOC100828803, LOC100822002, LOC100834426, LOC112268503, LOC100837771, LOC100823543, Bradi3g04061, LOC100844948, LOC100841543, LOC100842827, LOC100824584, LOC100834355, LOC100840228, LOC100822605, LOC100825032, LOC100831021, LOC100826500, LOC100835297, LOC100843619, LOC100846564, LOC104581337, LOC100845422, LOC100839243,
LOC100824375, LOC100835315, LOC100843169, Bradi5g03981, LOC100842295, Bradi2g36323, LOC100832641, LOC100828056, Bradi4g16083, LOC100843830, LOC100832546, LOC100845698, LOC100837846, LOC100830893, LOC100842332, LOC100830404, LOC100838324, LOC100821793, Bradi2g01121, LOC100843976, Bradi4g28510, LOC100842160, LOC100831105, Bradi3g07558, LOC100842947,
LOC100843305, LOC100845640, LOC100830009, LOC100821984, LOC100823163, LOC100827162, Bradi1g28180, LOC100840576, LOC100842290, LOC100840835, Bradi2g34620, LOC100831044, LOC100841379, LOC112272369, LOC100825092, LOC100834241, LOC100826357, LOC100837103, LOC100842608, LOC100826942, Bradi2g04747, LOC100837779, LOC100845549, LOC100828462, LOC100836725,
LOC100838555, LOC100822325, LOC100836103, LOC100822684, LOC104581572, LOC100833588, LOC100826591, LOC100838243, LOC100840879, LOC100826771, LOC100821354, LOC100835513, LOC100828883, Bradi1g58151, LOC100831077, Bradi4g02837, Bradi2g00501, LOC100833973, Bradi5g11141, LOC100845578, LOC100840833, LOC100845484, LOC100827146, LOC100832534, LOC100824466,
LOC100831203, Bradi2g41680, Bradi3g16871, Bradi4g33221, LOC100838512, LOC100821815, LOC100828520, LOC100825746, LOC100820838, LOC100829916, NDPK5, LOC100836652, LOC100826179, LOC100835631, LOC100845455, Bradi4g28336, LOC100840516, LOC100822423, LOC100838079, LOC104584772, LOC100824542, LOC100845512, LOC104581287, LOC100844735, LOC100822405,
LOC100825396, LOC100827460, Bradi4g10481, LOC100825784, LOC100821832, LOC100841252, Bradi5g23046, LOC100829989, LOC100833831, LOC100824165, Bradi5g24750, LOC100830481, Bradi3g15700, LOC100836148, LOC100846894, LOC106865839, LOC100832844, LOC100825473, LOC100843057, LOC100826246, Bradi4g10360, LOC100834657, Bradi4g09025, LOC100843520, LOC100823074,
LOC100835114, LOC100822619, LOC100832739, LOC100843771, LOC100842539, LOC104581906, LOC100823861, LOC100835458, LOC100821509, LOC100834510, LOC112270858, LOC100828434, LOC100845891, Bradi4g44907, LOC100838131, LOC100841352, LOC100837291, LOC104584545, LOC100840422, LOC100833051, LOC100821371, LOC100821993, LOC100830234, LOC100843697, LOC104585440,
LOC100824443, LOC112268498, LOC100832443, LOC104584357, LOC100846220, Bradi1g26766, LOC100837716, LOC106865436, LOC100835382, LOC100828303, LOC100843751, LOC100839102, LOC104584449, LOC100835495, LOC100822214, Bradi4g03651, LOC100831958, LOC100846634, LOC100836407, LOC104585484, LOC100841895, Bradi4g02322, LOC100821386, Bradi4g39560, LOC100837774,
LOC100841010, LOC106865941, LOC112270144, LOC100821690, LOC100841619, LOC100824612, LOC100836117, LOC100835161, LOC100828694

Enzyme classification > EC_3 hydrolases (211):
Bradi0135s00100, Bradi0180s00100, Bradi1g05743, Bradi1g10892, Bradi1g32222, Bradi1g50436, Bradi1g53590, Bradi2g09200, Bradi2g18060, Bradi2g22228, Bradi2g35130, Bradi2g59660, Bradi2g60535, Bradi3g06430, Bradi3g33254, Bradi3g42120, Bradi3g45648, Bradi4g07680, Bradi4g17311, Bradi4g44195, Bradi5g13257, Bradi5g13265, Bradi5g17455, LOC100820865, LOC100820891,
LOC100820942, LOC100821205, LOC100821391, LOC100821491, LOC100821496, LOC100821583, LOC100821973, LOC100822045, LOC100822049, LOC100822109, LOC100822194, LOC100822225, LOC100822299, LOC100822536, LOC100822901, LOC100822906, LOC100822927, LOC100822979, LOC100822990, LOC100823119, LOC100823407, LOC100823513, LOC100823530, LOC100823548, LOC100823649,
LOC100823793, LOC100823891, LOC100823930, LOC100823982, LOC100823990, LOC100824027, LOC100824040, LOC100824207, LOC100824220, LOC100824235, LOC100824447, LOC100824625, LOC100824662, LOC100824742, LOC100824847, LOC100825006, LOC100825169, LOC100825383, LOC100825495, LOC100825601, LOC100825798, LOC100825865, LOC100826002, LOC100826015, LOC100826286,
LOC100826296, LOC100826770, LOC100826836, LOC100827051, LOC100827055, LOC100827257, LOC100827306, LOC100827672, LOC100827762, LOC100827852, LOC100827868, LOC100827869, LOC100828098, LOC100828178, LOC100828221, LOC100828259, LOC100828523, LOC100828982, LOC100828989, LOC100829063, LOC100829282, LOC100829566, LOC100829851, LOC100830100, LOC100830130,
LOC100830144, LOC100830157, LOC100830363, LOC100830468, LOC100830777, LOC100830804, LOC100830836, LOC100831111, LOC100831151, LOC100831378, LOC100831756, LOC100831774, LOC100831849, LOC100831953, LOC100832048, LOC100832076, LOC100832176, LOC100832186, LOC100832305, LOC100832476, LOC100832774, LOC100832832, LOC100833042, LOC100833152, LOC100833448,
LOC100833466, LOC100834215, LOC100834607, LOC100834806, LOC100834825, LOC100834835, LOC100835136, LOC100835141, LOC100835346, LOC100835619, LOC100835654, LOC100835768, LOC100835850, LOC100835947, LOC100836097, LOC100836520, LOC100836659, LOC100836825, LOC100836905, LOC100836986, LOC100837390, LOC100837577, LOC100837667, LOC100837969, LOC100837987,
LOC100838220, LOC100838459, LOC100838528, LOC100838973, LOC100839081, LOC100839108, LOC100839174, LOC100839193, LOC100839267, LOC100839380, LOC100839500, LOC100839827, LOC100839966, LOC100839995, LOC100840115, LOC100840511, LOC100840586, LOC100840604, LOC100840692, LOC100840842, LOC100840853, LOC100840909, LOC100840993, LOC100841450, LOC100841651,
LOC100841730, LOC100842019, LOC100842025, LOC100842062, LOC100842067, LOC100842756, LOC100842821, LOC100843088, LOC100843357, LOC100843404, LOC100843896, LOC100844042, LOC100844073, LOC100845030, LOC100845352, LOC100845444, LOC100845628, LOC100845693, LOC100845881, LOC100846124, LOC100846127, LOC100846247, LOC100846404, LOC100846454, LOC100846480,
LOC100846764, LOC100846848, LOC104581312, LOC104581519, LOC104581928, LOC104582955, LOC104582956, LOC104583109, LOC112270530, LOC112270555, LOC129457441

Enzyme classification > EC_4 lyases (34):
LOC100834419 Bradi4g06263 LOC100823612 Bradi4g40936 LOC100844024 LOC100828755 LOC100837902 Bradi1g58511 Bradi1g67393 LOC100829619 Bradi1g59053 LOC100831386 LOC100841005 LOC100842819 LOC100826152 Bradi4g40371 Bradi1g59340 LOC100832681 LOC100840157 LOC100841150 Bradi3g02125 LOC100834159 LOC100824360 Bradi1g55514 LOC100833848
LOC100829317 LOC100842940 LOC100846807 LOC100834645 LOC100841267 LOC100832366 Bradi4g14156 LOC100827815 LOC100846814

Enzyme classification > EC_5 isomerases (14):
LOC100827878, LOC100828754, LOC100830396, LOC100833307, LOC100833450, LOC100835392, LOC100838874, LOC100842073, LOC100842104, LOC100842382, LOC100843035, LOC100844241, LOC100846290, LOC100846319

Enzyme classification > EC_6 ligases (7):
Bradi3g30346, LOC100830299, LOC100830679, LOC100833059, LOC100837824, LOC100838694, LOC100841530
